# RNA processing > pre-mRNA splicing > spliceosome assembly and disassembly > assembly factor (GEMIN2)

Organism: Coffea canephora
Source: MapMan bin assignment (PLAZA 5.0)

Genes assigned to this bin (1):
- Cc03_g13030

Identifier: 16.2.7.2
Parent bin: RNA processing > pre-mRNA splicing > spliceosome assembly and disassembly
